EMBL GEMs Gillisia limnaea DSM 15749: Cell Envelope Biosynthesis
Organism: Gillisia limnaea DSM 15749
111 reactions and 42 genes.
The model file names no subsystems; reactions are grouped by the subsystem or pathway that their identifiers have in BiGG, VMH, KEGG or MetaCyc, so a group may be only a fragment of its pathway.

- Acetoacetyl-ACP + H+ + NADPH ⇌ (3R)-3-Hydroxyacyl-[acyl-carrier protein] + NADP+ in the cytosol. 3-oxoacyl-[acyl-carrier-protein] reductase (n-C4:0) (EC 1.1.1.100), encoded by WP_006987166.1 or WP_006987495.1 or WP_006987800.1 or WP_006989707.1 or WP_006990209.1.
- (3R)-3-Hydroxyacyl-[acyl-carrier protein] → But-2-enoyl-[acyl-carrier protein] + H2O in the cytosol. 3-hydroxyacyl-[acyl-carrier-protein] dehydratase (n-C4:0) (EC 4.2.1.58), encoded by WP_006987110.1.
- But-2-enoyl-[acyl-carrier protein] + H+ + NADH → Butyryl-ACP (n-C4:0ACP) + NAD+ in the cytosol. Enoyl-[acyl-carrier-protein] reductase (NADH) (n-C4:0) (EC 2.3.1.-), encoded by WP_006989987.1 or WP_006990130.1.
- Butyryl-ACP (n-C4:0ACP) + H+ + Malonyl-[acyl-carrier protein] → 3-Oxohexanoyl-[acyl-carrier protein] + Acyl carrier protein + CO2 in the cytosol. 3-oxoacyl-[acyl-carrier-protein] synthase (n-C6:0) (EC 2.3.1.86), encoded by WP_006988953.1 or WP_006988995.1 or WP_006990216.1.
- 3-Oxohexanoyl-[acyl-carrier protein] + H+ + NADPH ⇌ (R)-3-Hydroxyhexanoyl-[acyl-carrier protein] + NADP+ in the cytosol. 3-oxoacyl-[acyl-carrier-protein] reductase (n-C6:0) (EC 2.3.1.86), encoded by WP_006987166.1 or WP_006987495.1 or WP_006987800.1 or WP_006989707.1 or WP_006990209.1.
- (R)-3-Hydroxyhexanoyl-[acyl-carrier protein] → H2O + Trans-Hex-2-enoyl-[acyl-carrier protein] in the cytosol. 3-hydroxyacyl-[acyl-carrier-protein] dehydratase (n-C6:0) (EC 4.2.1.59), encoded by WP_006987110.1.
- H+ + NADH + Trans-Hex-2-enoyl-[acyl-carrier protein] → Hexanoyl-ACP (n-C6:0ACP) + NAD+ in the cytosol. Enoyl-[acyl-carrier-protein] reductase (NADH) (n-C6:0) (EC 2.3.1.-), encoded by WP_006989987.1 or WP_006990130.1.
- H+ + Hexanoyl-ACP (n-C6:0ACP) + Malonyl-[acyl-carrier protein] → 3-Oxooctanoyl-[acyl-carrier protein] + Acyl carrier protein + CO2 in the cytosol. 3-oxoacyl-[acyl-carrier-protein] synthase (n-C8:0) (EC 2.3.1.86), encoded by WP_006988953.1 or WP_006988995.1 or WP_006990216.1.
- 3-Oxooctanoyl-[acyl-carrier protein] + H+ + NADPH ⇌ (R)-3-Hydroxyoctanoyl-[acyl-carrier protein] + NADP+ in the cytosol. 3-oxoacyl-[acyl-carrier-protein] reductase (n-C8:0) (EC 2.3.1.86), encoded by WP_006987166.1 or WP_006987495.1 or WP_006987800.1 or WP_006989707.1 or WP_006990209.1.
- (R)-3-Hydroxyoctanoyl-[acyl-carrier protein] → H2O + Trans-Oct-2-enoyl-[acyl-carrier protein] in the cytosol. 3-hydroxyacyl-[acyl-carrier-protein] dehydratase (n-C8:0) (EC 4.2.1.59), encoded by WP_006987110.1.
- H+ + NADH + Trans-Oct-2-enoyl-[acyl-carrier protein] → NAD+ + Octanoyl-ACP (n-C8:0ACP) in the cytosol. Enoyl-[acyl-carrier-protein] reductase (NADH) (n-C8:0) (EC 2.3.1.-), encoded by WP_006989987.1 or WP_006990130.1.
- H+ + Malonyl-[acyl-carrier protein] + Octanoyl-ACP (n-C8:0ACP) → 3-Oxodecanoyl-[acyl-carrier protein] + Acyl carrier protein + CO2 in the cytosol. 3-oxoacyl-[acyl-carrier-protein] synthase (n-C10:0) (EC 2.3.1.86), encoded by WP_006988953.1 or WP_006988995.1 or WP_006990216.1.
- 3-Oxodecanoyl-[acyl-carrier protein] + H+ + NADPH ⇌ (R)-3-Hydroxydecanoyl-[acyl-carrier protein] + NADP+ in the cytosol. 3-oxoacyl-[acyl-carrier-protein] reductase (n-C10:0) (EC 2.3.1.86), encoded by WP_006987166.1 or WP_006987495.1 or WP_006987800.1 or WP_006989707.1 or WP_006990209.1.
- (R)-3-Hydroxydecanoyl-[acyl-carrier protein] → H2O + Trans-Dec-2-enoyl-[acyl-carrier protein] in the cytosol. 3-hydroxyacyl-[acyl-carrier-protein] dehydratase (n-C10:0) (EC 4.2.1.59), encoded by WP_006987110.1.
- H+ + NADH + Trans-Dec-2-enoyl-[acyl-carrier protein] → Decanoyl-ACP (n-C10:0ACP) + NAD+ in the cytosol. Enoyl-[acyl-carrier-protein] reductase (NADH) (n-C10:0) (EC 2.3.1.-), encoded by WP_006989987.1 or WP_006990130.1.
- Decanoyl-ACP (n-C10:0ACP) + H+ + Malonyl-[acyl-carrier protein] → 3-Oxododecanoyl-[acyl-carrier protein] + Acyl carrier protein + CO2 in the cytosol. 3-oxoacyl-[acyl-carrier-protein] synthase (n-C12:0) (EC 2.3.1.86), encoded by WP_006988953.1 or WP_006988995.1 or WP_006990216.1.
- 3-Oxododecanoyl-[acyl-carrier protein] + H+ + NADPH ⇌ (R)-3-Hydroxydodecanoyl-[acyl-carrier protein] + NADP+ in the cytosol. 3-oxoacyl-[acyl-carrier-protein] reductase (n-C12:0) (EC 2.3.1.86), encoded by WP_006987166.1 or WP_006987495.1 or WP_006987800.1 or WP_006989707.1 or WP_006990209.1.
- (R)-3-Hydroxydodecanoyl-[acyl-carrier protein] → H2O + Trans-Dodec-2-enoyl-[acyl-carrier protein] in the cytosol. 3-hydroxyacyl-[acyl-carrier-protein] dehydratase (n-C12:0) (EC 4.2.1.59), encoded by WP_006987110.1.
- H+ + NADH + Trans-Dodec-2-enoyl-[acyl-carrier protein] → Dodecanoyl-ACP (n-C12:0ACP) + NAD+ in the cytosol. Enoyl-[acyl-carrier-protein] reductase (NADH) (n-C12:0) (EC 2.3.1.-), encoded by WP_006989987.1 or WP_006990130.1.
- Dodecanoyl-ACP (n-C12:0ACP) + H+ + Malonyl-[acyl-carrier protein] → 3-Oxotetradecanoyl-[acyl-carrier protein] + Acyl carrier protein + CO2 in the cytosol. 3-oxoacyl-[acyl-carrier-protein] synthase (n-C14:0) (EC 2.3.1.86), encoded by WP_006988953.1 or WP_006988995.1 or WP_006990216.1.
- 3-Oxotetradecanoyl-[acyl-carrier protein] + H+ + NADPH ⇌ (R)-3-Hydroxytetradecanoyl-[acyl-carrier protein] + NADP+ in the cytosol. 3-oxoacyl-[acyl-carrier-protein] reductase (n-C14:0) (EC 2.3.1.86), encoded by WP_006987166.1 or WP_006987495.1 or WP_006987800.1 or WP_006989707.1 or WP_006990209.1.
- (R)-3-Hydroxytetradecanoyl-[acyl-carrier protein] → H2O + Trans-Tetradec-2-enoyl-[acyl-carrier protein] in the cytosol. 3-hydroxyacyl-[acyl-carrier-protein] dehydratase (n-C14:0) (EC 4.2.1.59), encoded by WP_006987110.1.
- H+ + NADH + Trans-Tetradec-2-enoyl-[acyl-carrier protein] → Myristoyl-ACP (n-C14:0ACP) + NAD+ in the cytosol. Enoyl-[acyl-carrier-protein] reductase (NADH) (n-C14:0) (EC 2.3.1.-), encoded by WP_006989987.1 or WP_006990130.1.
- H+ + Malonyl-[acyl-carrier protein] + Myristoyl-ACP (n-C14:0ACP) → 3-Oxohexadecanoyl-[acyl-carrier protein] + Acyl carrier protein + CO2 in the cytosol. 3-oxoacyl-[acyl-carrier-protein] synthase (n-C16:0) (EC 2.3.1.86), encoded by WP_006988953.1 or WP_006988995.1 or WP_006990216.1.
- 3-Oxohexadecanoyl-[acyl-carrier protein] + H+ + NADPH ⇌ R-3-hydroxypalmitoyl-[acyl-carrier protein] + NADP+ in the cytosol. 3-oxoacyl-[acyl-carrier-protein] reductase (n-C16:0) (EC 2.3.1.86), encoded by WP_006987166.1 or WP_006987495.1 or WP_006987800.1 or WP_006989707.1 or WP_006990209.1.
- R-3-hydroxypalmitoyl-[acyl-carrier protein] → H2O + Trans-Hexadec-2-enoyl-[acyl-carrier protein] in the cytosol. 3-hydroxyacyl-[acyl-carrier-protein] dehydratase (n-C16:0) (EC 4.2.1.59), encoded by WP_006987110.1.
- H+ + NADH + Trans-Hexadec-2-enoyl-[acyl-carrier protein] → NAD+ + Palmitoyl-ACP (n-C16:0ACP) in the cytosol. Enoyl-[acyl-carrier-protein] reductase (NADH) (n-C16:0) (EC 1.3.1.9), encoded by WP_006989987.1 or WP_006990130.1.
- H+ + Malonyl-[acyl-carrier protein] + Palmitoyl-ACP (n-C16:0ACP) → 3-Oxooctadecanoyl-[acyl-carrier protein] + Acyl carrier protein + CO2 in the cytosol. 3-oxoacyl-[acyl-carrier-protein] synthase (n-C18:0) (EC 2.3.1.41), encoded by WP_006988953.1 or WP_006988995.1 or WP_006990216.1.
- 3-Oxooctadecanoyl-[acyl-carrier protein] + H+ + NADPH ⇌ (R)-3-Hydroxyoctadecanoyl-[acyl-carrier protein] + NADP+ in the cytosol. 3-oxoacyl-[acyl-carrier-protein] reductase (n-C18:0) (EC 1.1.1.100), encoded by WP_006987166.1 or WP_006987495.1 or WP_006987800.1 or WP_006989707.1 or WP_006990209.1.
- (R)-3-Hydroxyoctadecanoyl-[acyl-carrier protein] → H2O + Trans-octadec-2-enoyl-[acyl-carrier protein] in the cytosol. 3-hydroxyacyl-[acyl-carrier-protein] dehydratase (n-C18:0) (EC 4.2.1.61), encoded by WP_006987110.1.
- H+ + NADH + Trans-octadec-2-enoyl-[acyl-carrier protein] → NAD+ + Octadecanoyl-ACP (n-C18:0ACP) in the cytosol. Enoyl-[acyl-carrier-protein] reductase (NADH) (n-C18:0) (EC 1.3.1.9), encoded by WP_006989987.1 or WP_006990130.1.
- H+ + NADPH + Trans-octadec-2-enoyl-[acyl-carrier protein] → NADP+ + Octadecanoyl-ACP (n-C18:0ACP) in the cytosol. Enoyl-[acyl-carrier-protein] reductase (NADPH) (n-C18:0) (EC 1.3.1.10), encoded by WP_006989987.1.
- Acyl carrier protein + ATP + Tetradecanoate (n-C14:0) → AMP + Myristoyl-ACP (n-C14:0ACP) + Diphosphate in the cytosol. Acyl-[acyl-carrier-protein] synthetase (n-C14:0) (EC 6.2.1.20), no gene assigned.
- H2O + Myristoyl-ACP (n-C14:0ACP) → Acyl carrier protein + H+ + Tetradecanoate (n-C14:0) in the cytosol. Fatty-acyl-ACP hydrolase (EC 3.1.2.14), encoded by WP_006987767.1.
- Acyl carrier protein + ATP + Hexadecenoate (n-C16:1) → AMP + Cis-hexadec-9-enoyl-[acyl-carrier protein] (n-C16:1) + Diphosphate in the cytosol. Acyl-[acyl-carrier-protein] synthetase  (n-C16:1), no gene assigned.
- H+ + Cis-hexadec-9-enoyl-[acyl-carrier protein] (n-C16:1) + Malonyl-[acyl-carrier protein] → 3-oxo-cis-vacc-11-enoyl-[acyl-carrier protein] + Acyl carrier protein + CO2 in the cytosol. 3-oxoacyl-[acyl-carrier-protein] synthase (n-C18:1) (EC 2.3.1.179), encoded by WP_006988953.1 or WP_006988995.1 or WP_006990216.1.
- 3-oxo-cis-vacc-11-enoyl-[acyl-carrier protein] + H+ + NADPH → (R)-3-hydroxy-cis-vacc-11-enoyl-[acyl-carrier protein] + NADP+ in the cytosol. 3-oxoacyl-[acyl-carrier-protein] reductase (n-C18:1) (EC 1.1.1.100), encoded by WP_006987166.1 or WP_006987495.1 or WP_006987800.1 or WP_006989707.1 or WP_006990209.1.
- (R)-3-hydroxy-cis-vacc-11-enoyl-[acyl-carrier protein] → H2O + Trans-3-cis-11-vacceoyl-[acyl-carrier protein] in the cytosol. 3-hydroxyacyl-[acyl-carrier-protein] dehydratase (n-C18:1) (EC 4.2.1.61), encoded by WP_006987110.1.
- H+ + NADH + Trans-3-cis-11-vacceoyl-[acyl-carrier protein] → NAD+ + Cis-octadec-11-enoyl-[acyl-carrier protein] (n-C18:1) in the cytosol. Enoyl-[acyl-carrier-protein] reductase (NADH) (n-C18:1) (EC 1.3.1.9), encoded by WP_006989987.1 or WP_006990130.1.
- H+ + NADPH + Trans-3-cis-11-vacceoyl-[acyl-carrier protein] → NADP+ + Cis-octadec-11-enoyl-[acyl-carrier protein] (n-C18:1) in the cytosol. Enoyl-[acyl-carrier-protein] reductase (NADPH) (n-C18:1) (EC 1.3.1.10), encoded by WP_006989987.1.
- Acyl carrier protein + ATP + Octadecenoate (n-C18:1) → AMP + Cis-octadec-11-enoyl-[acyl-carrier protein] (n-C18:1) + Diphosphate in the cytosol. Acyl-[acyl-carrier-protein] synthetase  (n-C18:1), no gene assigned.
- Acyl carrier protein + ATP + Decanoate (n-C10:0) → AMP + Decanoyl-ACP (n-C10:0ACP) + Diphosphate in the cytosol. Acyl-[acyl-carrier-protein] synthetase  (n-C10:0) (EC 6.2.1.20), no gene assigned.
- Decanoyl-ACP (n-C10:0ACP) + H2O → Acyl carrier protein + Decanoate (n-C10:0) + H+ in the cytosol. Fatty-acyl-ACP hydrolase (EC 3.1.2.21), encoded by WP_006987767.1.
- Acyl carrier protein + ATP + Octanoate (n-C8:0) → AMP + Octanoyl-ACP (n-C8:0ACP) + Diphosphate in the cytosol. Acyl-[acyl-carrier-protein] synthetase  (n-C8:0) (EC 6.2.1.), no gene assigned.
- H2O + Octanoyl-ACP (n-C8:0ACP) → Acyl carrier protein + H+ + Octanoate (n-C8:0) in the cytosol. Fatty-acyl-ACP hydrolase (EC 3.1.2.21), encoded by WP_006987767.1.
- H2O + Cis-hexadec-9-enoyl-[acyl-carrier protein] (n-C16:1) → Acyl carrier protein + H+ + Hexadecenoate (n-C16:1) in the cytosol. Fatty-acyl-ACP hydrolase (EC 3.1.2.14), encoded by WP_006987767.1.
- H2O + Palmitoyl-ACP (n-C16:0ACP) → Acyl carrier protein + H+ + Hexadecanoate (n-C16:0) in the cytosol. Fatty-acyl-ACP hydrolase (EC 3.1.2.14), encoded by WP_006987767.1.
- H+ + NADPH + Trans-Hexadec-2-enoyl-[acyl-carrier protein] → NADP+ + Palmitoyl-ACP (n-C16:0ACP) in the cytosol. Enoyl-[acyl-carrier-protein] reductase (NADPH) (n-C16:0) (EC 1.3.1.10), encoded by WP_006989987.1.
- H+ + NADPH + Trans-Tetradec-2-enoyl-[acyl-carrier protein] → Myristoyl-ACP (n-C14:0ACP) + NADP+ in the cytosol. Enoyl-[acyl-carrier-protein] reductase (NADPH) (n-C14:0) (EC 2.3.1.86), encoded by WP_006989987.1.
- Dodecanoyl-ACP (n-C12:0ACP) + H2O → Acyl carrier protein + Dodecanoate (n-C12:0) + H+ in the cytosol. Fatty-acyl-ACP hydrolase (EC 3.1.2.21), encoded by WP_006987767.1.
- H+ + NADPH + Trans-Dodec-2-enoyl-[acyl-carrier protein] → Dodecanoyl-ACP (n-C12:0ACP) + NADP+ in the cytosol. Enoyl-[acyl-carrier-protein] reductase (NADPH) (n-C12:0) (EC 2.3.1.86), encoded by WP_006989987.1.
- H+ + NADPH + Trans-Dec-2-enoyl-[acyl-carrier protein] → Decanoyl-ACP (n-C10:0ACP) + NADP+ in the cytosol. Enoyl-[acyl-carrier-protein] reductase (NADPH) (n-C10:0) (EC 2.3.1.86), encoded by WP_006989987.1.
- Trans-Dec-2-enoyl-[acyl-carrier protein] ⇌ Cis-dec-3-enoyl-[acyl-carrier protein] (n-C10:1) in the cytosol. Trans-2-decenoyl-ACP isomerase, encoded by WP_006987110.1.
- Cis-dec-3-enoyl-[acyl-carrier protein] (n-C10:1) + H+ + Malonyl-[acyl-carrier protein] → 3-oxo-cis-dodec-5-enoyl-[acyl-carrier protein] + Acyl carrier protein + CO2 in the cytosol. 3-oxoacyl-[acyl-carrier-protein] synthase (n-C12:1) (EC 2.3.1.41), encoded by WP_006988953.1 or WP_006988995.1 or WP_006990216.1.
- 3-oxo-cis-dodec-5-enoyl-[acyl-carrier protein] + H+ + NADPH → (R)-3-hydroxy-cis-dodec-5-enoyl-[acyl-carrier protein] + NADP+ in the cytosol. 3-oxoacyl-[acyl-carrier-protein] reductase (n-C12:1) (EC 1.1.1.100), encoded by WP_006987166.1 or WP_006987495.1 or WP_006987800.1 or WP_006989707.1 or WP_006990209.1.
- (R)-3-hydroxy-cis-dodec-5-enoyl-[acyl-carrier protein] → H2O + Trans-3-cis-5-dodecenoyl-[acyl-carrier protein] in the cytosol. 3-hydroxyacyl-[acyl-carrier-protein] dehydratase (n-C12:1) (EC 4.2.1.61), encoded by WP_006987110.1.
- H+ + NADH + Trans-3-cis-5-dodecenoyl-[acyl-carrier protein] → Cis-dodec-5-enoyl-[acyl-carrier protein] (n-C12:1) + NAD+ in the cytosol. Enoyl-[acyl-carrier-protein] reductase (NADH) (n-C12:1) (EC 1.3.1.9), encoded by WP_006989987.1 or WP_006990130.1.
- Cis-dodec-5-enoyl-[acyl-carrier protein] (n-C12:1) + H+ + Malonyl-[acyl-carrier protein] → 3-oxo-cis-myristol-7-eoyl-[acyl-carrier protein] + Acyl carrier protein + CO2 in the cytosol. 3-oxoacyl-[acyl-carrier-protein] synthase (n-C14:1) (EC 2.3.1.41), encoded by WP_006988953.1 or WP_006988995.1 or WP_006990216.1.
- 3-oxo-cis-myristol-7-eoyl-[acyl-carrier protein] + H+ + NADPH → (R)-3-hydroxy-cis-myristol-7-eoyl-[acyl-carrier protein] + NADP+ in the cytosol. 3-oxoacyl-[acyl-carrier-protein] reductase (n-C14:1) (EC 1.1.1.100), encoded by WP_006987166.1 or WP_006987495.1 or WP_006987800.1 or WP_006989707.1 or WP_006990209.1.
- (R)-3-hydroxy-cis-myristol-7-eoyl-[acyl-carrier protein] → H2O + Trans-3-cis-7-myristoleoyl-[acyl-carrier protein] in the cytosol. 3-hydroxyacyl-[acyl-carrier-protein] dehydratase (n-C14:1) (EC 4.2.1.61), encoded by WP_006987110.1.
- H+ + NADH + Trans-3-cis-7-myristoleoyl-[acyl-carrier protein] → NAD+ + Cis-tetradec-7-enoyl-[acyl-carrier protein] (n-C14:1) in the cytosol. Enoyl-[acyl-carrier-protein] reductase (NADH) (n-C14:1) (EC 1.3.1.9), encoded by WP_006989987.1 or WP_006990130.1.
- H+ + Malonyl-[acyl-carrier protein] + Cis-tetradec-7-enoyl-[acyl-carrier protein] (n-C14:1) → 3-oxo-cis-palm-9-eoyl-[acyl-carrier protein] + Acyl carrier protein + CO2 in the cytosol. 3-oxoacyl-[acyl-carrier-protein] synthase (n-C16:1) (EC 2.3.1.41), encoded by WP_006988953.1 or WP_006988995.1 or WP_006990216.1.
- 3-oxo-cis-palm-9-eoyl-[acyl-carrier protein] + H+ + NADPH → (R)-3-hydroxy-cis-palm-9-eoyl-[acyl-carrier protein] + NADP+ in the cytosol. 3-oxoacyl-[acyl-carrier-protein] reductase (n-C16:1) (EC 1.1.1.100), encoded by WP_006987166.1 or WP_006987495.1 or WP_006987800.1 or WP_006989707.1 or WP_006990209.1.
- (R)-3-hydroxy-cis-palm-9-eoyl-[acyl-carrier protein] → H2O + Trans-3-cis-9-palmitoleoyl-[acyl-carrier protein] in the cytosol. 3-hydroxyacyl-[acyl-carrier-protein] dehydratase (n-C16:1) (EC 4.2.1.61), encoded by WP_006987110.1.
- H+ + NADH + Trans-3-cis-9-palmitoleoyl-[acyl-carrier protein] → Cis-hexadec-9-enoyl-[acyl-carrier protein] (n-C16:1) + NAD+ in the cytosol. Enoyl-[acyl-carrier-protein] reductase (NADH) (n-C16:1) (EC 1.3.1.9), encoded by WP_006989987.1 or WP_006990130.1.
- H+ + NADPH + Trans-3-cis-9-palmitoleoyl-[acyl-carrier protein] → Cis-hexadec-9-enoyl-[acyl-carrier protein] (n-C16:1) + NADP+ in the cytosol. Enoyl-[acyl-carrier-protein] reductase (NADPH) (n-C16:1) (EC 1.3.1.10), encoded by WP_006989987.1.
- H2O + Cis-tetradec-7-enoyl-[acyl-carrier protein] (n-C14:1) → Acyl carrier protein + H+ + Tetradecenoate (n-C14:1) in the cytosol. Fatty-acyl-ACP hydrolase (EC 3.1.2.14), encoded by WP_006987767.1.
- H+ + NADPH + Trans-3-cis-7-myristoleoyl-[acyl-carrier protein] → NADP+ + Cis-tetradec-7-enoyl-[acyl-carrier protein] (n-C14:1) in the cytosol. Enoyl-[acyl-carrier-protein] reductase (NADPH) (n-C14:1) (EC 1.3.1.10), encoded by WP_006989987.1.
- H+ + NADPH + Trans-3-cis-5-dodecenoyl-[acyl-carrier protein] → Cis-dodec-5-enoyl-[acyl-carrier protein] (n-C12:1) + NADP+ in the cytosol. Enoyl-[acyl-carrier-protein] reductase (NADPH) (n-C12:1) (EC 1.3.1.10), encoded by WP_006989987.1.
- H+ + NADPH + Trans-Oct-2-enoyl-[acyl-carrier protein] → NADP+ + Octanoyl-ACP (n-C8:0ACP) in the cytosol. Enoyl-[acyl-carrier-protein] reductase (NADPH) (n-C8:0) (EC 2.3.1.86), encoded by WP_006989987.1.
- H+ + NADPH + Trans-Hex-2-enoyl-[acyl-carrier protein] → Hexanoyl-ACP (n-C6:0ACP) + NADP+ in the cytosol. Enoyl-[acyl-carrier-protein] reductase (NADPH) (n-C6:0) (EC 2.3.1.86), encoded by WP_006989987.1.
- But-2-enoyl-[acyl-carrier protein] + H+ + NADPH → Butyryl-ACP (n-C4:0ACP) + NADP+ in the cytosol. Enoyl-[acyl-carrier-protein] reductase (NADPH) (n-C4:0) (EC 2.3.1.86), encoded by WP_006989987.1.
- 2 D-Alanine + ATP ⇌ ADP + D-Alanyl-D-alanine + H+ + Phosphate in the cytosol. D-alanine-D-alanine ligase (reversible) (EC 6.3.2.4), encoded by WP_006989747.1.
- D-Alanyl-D-alanine + ATP + UDP-N-acetylmuramoyl-L-alanyl-D-gamma-glutamyl-meso-2,6-diaminopimelate → ADP + H+ + Phosphate + UDP-N-acetylmuramoyl-L-alanyl-D-glutamyl-meso-2,6-diaminopimeloyl-D-alanyl-D-alanine in the cytosol. UDP-N-acetylmuramoyl-L-alanyl-D-glutamyl-meso-2,6-diaminopimeloyl-D-alanyl-D-alanine synthetase (EC 6.3.2.10), encoded by WP_006988598.1.
- Undecaprenyl phosphate + UDP-N-acetylmuramoyl-L-alanyl-D-glutamyl-meso-2,6-diaminopimeloyl-D-alanyl-D-alanine → Undecaprenyl-diphospho-N-acetylmuramoyl-L-alanyl-D-glutamyl-meso-2,6-diaminopimeloyl-D-alanyl-D-alanine + UMP in the cytosol. Phospho-N-acetylmuramoyl-pentapeptide-transferase (meso-2,6-diaminopimelate) (EC 2.7.8.13), encoded by WP_006988475.1.
- UDP-N-acetyl-D-glucosamine + Undecaprenyl-diphospho-N-acetylmuramoyl-L-alanyl-D-glutamyl-meso-2,6-diaminopimeloyl-D-alanyl-D-alanine → H+ + Undecaprenyl-diphospho-N-acetylmuramoyl-(N-acetylglucosamine)-L-ala-D-glu-meso-2,6-diaminopimeloyl-D-ala-D-ala + UDP in the cytosol. UDP-N-acetylglucosamine-N-acetylmuramyl-(pentapeptide)pyrophosphoryl-undecaprenol N-acetylglucosamine transferase (EC 2.4.1.227), encoded by WP_006988472.1.
- H2O + Tetradecanoyl-CoA (n-C14:0CoA) → CoA + H+ + Tetradecanoate (n-C14:0) in the cytosol. Fatty-acid-CoA thioesterase (tetradecanoate) (EC 3.1.2.2), encoded by WP_006989090.1.
- H2O + Palmitoyl-CoA (n-C16:0CoA) → CoA + H+ + Hexadecanoate (n-C16:0) in the cytosol. Fatty-acid-CoA thioesterase (hexadecanoate) (EC 3.1.2.22), encoded by WP_006989090.1.
- ATP [cytosol] + CoA [cytosol] + Dodecanoate (n-C12:0) [periplasm] + H+ [periplasm] → AMP [cytosol] + Dodecanoyl-CoA (n-C12:0CoA) [cytosol] + H+ [cytosol] + Diphosphate [cytosol]. Fatty-acid-CoA ligase (dodecanoate transport via vectoral Co-A coupling), no gene assigned.
- ATP [cytosol] + CoA [cytosol] + H+ [periplasm] + Tetradecenoate (n-C14:1) [periplasm] → AMP [cytosol] + H+ [cytosol] + Diphosphate [cytosol] + Tetradecenoyl-CoA (n-C14:1CoA) [cytosol]. Fatty-acid-CoA ligase (tetradecenoate transport via vectoral Co-A coupling), no gene assigned.
- ATP [cytosol] + CoA [cytosol] + H+ [periplasm] + Hexadecenoate (n-C16:1) [periplasm] → AMP [cytosol] + H+ [cytosol] + Hexadecenoyl-CoA (n-C16:1CoA) [cytosol] + Diphosphate [cytosol]. Fatty-acid-CoA ligase (hexadecenoate transport via vectoral Co-A coupling), no gene assigned.
- H2O + Hexadecenoyl-CoA (n-C16:1CoA) → CoA + H+ + Hexadecenoate (n-C16:1) in the cytosol. Fatty-acid-CoA thioesterase (hexadecenoate), encoded by WP_006989090.1.
- ATP [cytosol] + CoA [cytosol] + H+ [periplasm] + Octadecanoate (n-C18:0) [periplasm] → AMP [cytosol] + H+ [cytosol] + Diphosphate [cytosol] + Stearoyl-CoA (n-C18:0CoA) [cytosol]. Fatty-acid-CoA ligase (octadecanoate transport via vectoral Co-A coupling), no gene assigned.
- ATP [cytosol] + CoA [cytosol] + H+ [periplasm] + Octadecenoate (n-C18:1) [periplasm] → AMP [cytosol] + H+ [cytosol] + Octadecenoyl-CoA (n-C18:1CoA) [cytosol] + Diphosphate [cytosol]. Fatty-acid-CoA ligase (octadecenoate transport via vectoral Co-A coupling), no gene assigned.
- Acetyl-CoA + D-Glucosamine 1-phosphate → N-Acetyl-D-glucosamine 1-phosphate + CoA + H+ in the cytosol. Glucosamine-1-phosphate N-acetyltransferase (EC 2.3.1.157), encoded by WP_006987704.1 or WP_006987725.1 or WP_006988940.1.
- N-Acetyl-D-glucosamine 1-phosphate + H+ + UTP → Diphosphate + UDP-N-acetyl-D-glucosamine in the cytosol. UDP-N-acetylglucosamine diphosphorylase (EC 2.7.7.23), encoded by WP_006987704.1 or WP_006987725.1 or WP_006988940.1.
- Phosphoenolpyruvate + UDP-N-acetyl-D-glucosamine → Phosphate + UDP-N-acetyl-3-O-(1-carboxyvinyl)-D-glucosamine in the cytosol. UDP-N-acetylglucosamine 1-carboxyvinyltransferase (EC 2.5.1.7), encoded by WP_006990448.1.
- H+ + NADPH + UDP-N-acetyl-3-O-(1-carboxyvinyl)-D-glucosamine → NADP+ + UDP-N-acetylmuramate in the cytosol. UDP-N-acetylenolpyruvoylglucosamine reductase (EC 1.3.1.98), encoded by WP_006989729.1.
- L-Alanine + ATP + UDP-N-acetylmuramate → ADP + H+ + Phosphate + UDP-N-acetylmuramoyl-L-alanine in the cytosol. UDP-N-acetylmuramoyl-L-alanine synthetase (EC 6.3.2.8), encoded by WP_006988471.1 or WP_006988567.1.
- ATP + D-Glutamate + UDP-N-acetylmuramoyl-L-alanine → ADP + H+ + Phosphate + UDP-N-acetylmuramoyl-L-alanyl-D-glutamate in the cytosol. UDP-N-acetylmuramoyl-L-alanyl-D-glutamate synthetase (EC 6.3.2.9), encoded by WP_006988474.1.
- Meso-2,6-Diaminoheptanedioate + ATP + UDP-N-acetylmuramoyl-L-alanyl-D-glutamate → ADP + H+ + Phosphate + UDP-N-acetylmuramoyl-L-alanyl-D-gamma-glutamyl-meso-2,6-diaminopimelate in the cytosol. UDP-N-acetylmuramoyl-L-alanyl-D-glutamyl-meso-2,6-diaminopimelate synthetase (EC 6.3.2.13), encoded by WP_006988476.1.
- CTP + D-Glucose 1-phosphate + H+ ⇌ Diphosphate + CDP-glucose in the cytosol. Alpha-D-glucose cytidylyltransferase (EC 2.7.7.33), no gene assigned.
- CDP-glucose → H2O + CDP-4-dehydro-6-deoxy-D-glucose in the cytosol. CDP glucose 4 6 dehydratase (EC 4.2.1.45), no gene assigned.
- H+ + NADH + CDP-4-dehydro-6-deoxy-D-glucose → H2O + NAD+ + CDP-4-dehydro-3-6-dideoxy-D-glucose in the cytosol. CDP 4 dehydro 6 deoxyglucose reductase, no gene assigned.
- H+ + NADH + CDP-4-dehydro-3-6-dideoxy-D-glucose → NAD+ + CDP-abequose in the cytosol. CDP abequose synthase, no gene assigned.
- CDP-abequose + Undecaprenyl diphosphate galactose-rhamnose-mannose → CDP + H+ + Undecaprenyl diphosphate galactose-rhamnose-mannose-abequose in the cytosol. Abequosyl transferase, no gene assigned.
- Acetyl-CoA + Undecaprenyl diphosphate galactose-rhamnose-mannose-abequose → CoA + Undecaprenyl diphosphate galactose-rhamnose-mannose-abequose-acetyl in the cytosol. O-antigen Acetyl-Transferase, no gene assigned.
- DTTP + D-Glucose 1-phosphate + H+ → DTDPglucose + Diphosphate in the cytosol. Glucose-1-phosphate thymidylyltransferase (EC 2.7.7.24), encoded by WP_006987738.1 or WP_006989967.1.
- DTDPglucose → DTDP-4-dehydro-6-deoxy-D-glucose + H2O in the cytosol. DTDPglucose 4,6-dehydratase (EC 4.2.1.46), encoded by WP_006987412.1 or WP_006987754.1 or WP_006988907.1 or WP_040506369.1.
- DTDP-4-dehydro-6-deoxy-D-glucose → DTDP-4-dehydro-6-deoxy-L-mannose in the cytosol. DTDP-4-dehydrorhamnose 3,5-epimerase (EC 5.1.3.13), encoded by WP_006989058.1.
- DTDP-4-dehydro-6-deoxy-L-mannose + H+ + NADPH → DTDP-L-rhamnose + NADP+ in the cytosol. DTDP-4-dehydrorhamnose reductase (EC 1.1.1.133), encoded by WP_006989059.1.
- DTDP-L-rhamnose + Undecaprenyl diphosphate galactose → DTDP + H+ + Undecaprenyl diphosphate galactose-rhamnose in the cytosol. Rhamnosyl transferase, no gene assigned.
- GDP-D-mannose + Undecaprenyl diphosphate galactose-rhamnose → GDP + H+ + Undecaprenyl diphosphate galactose-rhamnose-mannose in the cytosol. Mannosyl transferase, no gene assigned.
- D-Glucose 1-phosphate + H+ + UTP → Diphosphate + UDPglucose in the cytosol. UTP-glucose-1-phosphate uridylyltransferase (irreversible) (EC 2.7.7.9), encoded by WP_006989086.1.
- H2O + 2 NAD+ + UDPglucose → 3 H+ + 2 NADH + UDP-D-glucuronate in the cytosol. UDPglucose 6-dehydrogenase (EC 1.1.1.22), encoded by WP_006987740.1.
- D-Fructose 6-phosphate + L-Glutamine → D-Glucosamine 6-phosphate + L-Glutamate in the cytosol. Glutamine-fructose-6-phosphate transaminase (EC 2.6.1.16), encoded by WP_006988812.1.
- D-Glutamate ⇌ L-Glutamate in the cytosol. Glutamate racemase (EC 5.1.1.3), encoded by WP_006989640.1.
- GDP + H+ + D-Mannose 1-phosphate → GDP-D-mannose + Phosphate in the cytosol. Mannose-1-phosphate guanylyltransferase (GDP) (EC 2.7.7.22), encoded by WP_006987725.1 or WP_006988589.1 or WP_006988686.1 or WP_040506932.1.
- H2O + Undecaprenyl diphosphate → H+ + Phosphate + Undecaprenyl phosphate in the cytosol. Undecaprenyl-diphosphatase, encoded by WP_006988761.1.
- 2 H+ + Undecaprenyl phosphate + UDPgalactose → UMP + Undecaprenyl diphosphate galactose in the cytosol. Undecaprenol-phosphate galactosephosphotransferase, no gene assigned.
- H2O + Undecaprenyl diphosphate → H+ + Phosphate + Undecaprenyl phosphate in the extracellular space. Undecaprenyl-diphosphatase (periplasm), encoded by WP_006988761.1.